Organism: Hordeum vulgare
Source: MapMan bin assignment (PLAZA 5.0)

Genes assigned to this bin (132):
Horvu_MOREX_5H01G205400 Horvu_MOREX_2H01G198500 Horvu_MOREX_6H01G553800 Horvu_MOREX_6H01G436000 Horvu_MOREX_3H01G629000 Horvu_MOREX_1H01G115000 Horvu_MOREX_7H01G527100 Horvu_MOREX_7H01G269300 Horvu_MOREX_3H01G629600 Horvu_MOREX_5H01G707900 Horvu_MOREX_7H01G090000 Horvu_MOREX_7H01G563100 Horvu_MOREX_7H01G016600 Horvu_MOREX_3H01G144300 Horvu_MOREX_2H01G151100 Horvu_MOREX_7H01G706100 Horvu_MOREX_3H01G309500 Horvu_MOREX_3H01G629500 Horvu_MOREX_6H01G437300 Horvu_MOREX_Un01G103900 Horvu_MOREX_7H01G018000 Horvu_MOREX_6H01G204800 Horvu_MOREX_4H01G529900 Horvu_MOREX_3H01G145500 Horvu_MOREX_7H01G655800
Horvu_MOREX_2H01G122000 Horvu_MOREX_2H01G471100 Horvu_MOREX_6H01G438900 Horvu_MOREX_6H01G403200 Horvu_MOREX_3H01G042800 Horvu_MOREX_3H01G406600 Horvu_MOREX_5H01G720700 Horvu_MOREX_3H01G164000 Horvu_MOREX_7H01G049100 Horvu_MOREX_7H01G212900 Horvu_MOREX_5H01G114500 Horvu_MOREX_7H01G037800 Horvu_MOREX_4H01G047700 Horvu_MOREX_3H01G144100 Horvu_MOREX_7H01G047400 Horvu_MOREX_4H01G533300 Horvu_MOREX_2H01G298700 Horvu_MOREX_2H01G057700 Horvu_MOREX_7H01G648700 Horvu_MOREX_3H01G109400 Horvu_MOREX_5H01G734200 Horvu_MOREX_2H01G121900 Horvu_MOREX_7H01G705800 Horvu_MOREX_1H01G552500 Horvu_MOREX_2H01G399900
Horvu_MOREX_2H01G298400 Horvu_MOREX_3H01G460700 Horvu_MOREX_2H01G298100 Horvu_MOREX_6H01G003000 Horvu_MOREX_5H01G370800 Horvu_MOREX_2H01G233100 Horvu_MOREX_3H01G153800 Horvu_MOREX_7H01G652300 Horvu_MOREX_7H01G017200 Horvu_MOREX_3H01G144900 Horvu_MOREX_7H01G213200 Horvu_MOREX_6H01G436400 Horvu_MOREX_6H01G436100 Horvu_MOREX_2H01G062800 Horvu_MOREX_3H01G623600 Horvu_MOREX_5H01G420500 Horvu_MOREX_7H01G269100 Horvu_MOREX_4H01G093100 Horvu_MOREX_3H01G529700 Horvu_MOREX_6H01G437200 Horvu_MOREX_1H01G576200 Horvu_MOREX_5H01G640600 Horvu_MOREX_6H01G435900 Horvu_MOREX_2H01G131200 Horvu_MOREX_6H01G465800
Horvu_MOREX_6H01G437000 Horvu_MOREX_1H01G573400 Horvu_MOREX_5H01G720900 Horvu_MOREX_2H01G471200 Horvu_MOREX_5H01G389700 Horvu_MOREX_7H01G246600 Horvu_MOREX_4H01G330500 Horvu_MOREX_5H01G734300 Horvu_MOREX_4H01G115400 Horvu_MOREX_3H01G333300 Horvu_MOREX_2H01G131500 Horvu_MOREX_5H01G389300 Horvu_MOREX_7H01G673900 Horvu_MOREX_6H01G438400 Horvu_MOREX_7H01G269200 Horvu_MOREX_1H01G389700 Horvu_MOREX_2H01G745000 Horvu_MOREX_4H01G500600 Horvu_MOREX_2H01G772400 Horvu_MOREX_3H01G370200 Horvu_MOREX_7H01G552000 Horvu_MOREX_7H01G047700 Horvu_MOREX_5H01G499100 Horvu_MOREX_6H01G436700 Horvu_MOREX_3H01G043000
Horvu_MOREX_Un01G011100 Horvu_MOREX_7H01G712100 Horvu_MOREX_5H01G058800 Horvu_MOREX_3H01G665500 Horvu_MOREX_6H01G606700 Horvu_MOREX_3H01G057800 Horvu_MOREX_7H01G268700 Horvu_MOREX_7H01G269400 Horvu_MOREX_4H01G455300 Horvu_MOREX_4H01G120600 Horvu_MOREX_6H01G556200 Horvu_MOREX_7H01G048500 Horvu_MOREX_3H01G144700 Horvu_MOREX_7H01G655700 Horvu_MOREX_1H01G619100 Horvu_MOREX_7H01G193500 Horvu_MOREX_6H01G436600 Horvu_MOREX_5H01G549700 Horvu_MOREX_4H01G113500 Horvu_MOREX_2H01G299400 Horvu_MOREX_7H01G037600 Horvu_MOREX_3H01G143800 Horvu_MOREX_3H01G144000 Horvu_MOREX_7H01G034100 Horvu_MOREX_3H01G720700
Horvu_MOREX_6H01G436500 Horvu_MOREX_3H01G143900 Horvu_MOREX_2H01G131700 Horvu_MOREX_7H01G199600 Horvu_MOREX_5H01G706600 Horvu_MOREX_5H01G707700 Horvu_MOREX_6H01G449600

MapMan bin: Protein homeostasis > proteolysis > aspartic-type peptidase activities > A1-class protease (Pepsin)
Identifier: 19.4.3.1
Parent bin: Protein homeostasis > proteolysis > aspartic-type peptidase activities
